Organism: Manihot esculenta
Source: MapMan bin assignment (MapMan store resource 540)

Genes assigned to this bin (1):
- LOC110622411 (uncharacterized LOC110622411)

MapMan bin: Cell division > DNA replication > elongation > DNA polymerase delta complex > component POLD4
Identifier: 13.1.3.2.4
Parent bin: Cell division > DNA replication > elongation > DNA polymerase delta complex
